Photosynthesis > photophosphorylation > photosystem I > PS-I complex > component PsaH
Oryza sativa Kitaake, MapMan bin assignment (PLAZA 5.0)

Identifier: 1.1.4.2.8
Parent bin: Photosynthesis > photophosphorylation > photosystem I > PS-I complex

Genes assigned to this bin (1):
- OsKitaake05g260700
